A KEGG organism pathway
Organism: Aeromonas caviae (Prokaryotes > Bacteria > other Gammaproteobacteria > Aeromonas)
Genes are placed on KEGG's reference pathway by orthology. The organism may not use every step.
Only part of this genome's gene assignments is listed here.

[Reaction sequence 1 (genes listed for only part of it)]
1. D-Galactose <=> alpha-D-Galactose (R10619, EC 5.1.3.3). Catalysed by aldose 1-epimerase: VI35_00950.
2. alpha-D-Galactose => alpha-D-Galactose 1-phosphate. ATP + alpha-D-Galactose <=> ADP + alpha-D-Galactose 1-phosphate (R01092, EC 2.7.1.6). Catalysed by galactokinase: VI35_09200.
3. alpha-D-Galactose 1-phosphate + UDP-glucose <=> UDP-alpha-D-galactose + D-Glucose 1-phosphate. Reaction R00955.
4. UDP-alpha-D-galactose <=> UDP-glucose. UDP-glucose <=> UDP-alpha-D-galactose (R00291, EC 5.1.3.2). Catalysed by UDP-glucose 4-epimerase: galE (VI35_00965), galE (VI35_15860).

[Further reactions]
* D-Tagatose 6-phosphate <=> D-Tagatose 1,6-bisphosphate. D-Tagatose 6-phosphate + ATP <=> D-Tagatose 1,6-bisphosphate + ADP (R03236, EC 2.7.1.11). Catalysed by 6-phosphofructokinase 1: pfkA (VI35_11360).
* D-Tagatose 6-phosphate <=> D-Tagatose 1,6-bisphosphate. CTP + D-Tagatose 6-phosphate <=> CDP + D-Tagatose 1,6-bisphosphate (R03237, EC 2.7.1.11). Catalysed by 6-phosphofructokinase 1: pfkA.
* D-Tagatose 6-phosphate <=> D-Tagatose 1,6-bisphosphate. UTP + D-Tagatose 6-phosphate <=> UDP + D-Tagatose 1,6-bisphosphate (R03238, EC 2.7.1.11). Catalysed by 6-phosphofructokinase 1: pfkA.
* D-Tagatose 6-phosphate <=> D-Tagatose 1,6-bisphosphate. ITP + D-Tagatose 6-phosphate <=> IDP + D-Tagatose 1,6-bisphosphate (R03239, EC 2.7.1.11). Catalysed by 6-phosphofructokinase 1: pfkA.
* Lactose => alpha-D-Glucose + D-Galactose. Lactose + H2O <=> alpha-D-Glucose + D-Galactose (R01678, EC 3.2.1.23). Catalysed by beta-galactosidase: lacZ (VI35_00975); evolved beta-galactosidase subunit alpha: VI35_20380; evolved beta-galactosidase subunit beta: VI35_20375.
* alpha-D-Glucose <=> alpha-D-Glucose 6-phosphate. ATP + alpha-D-Glucose <=> ADP + alpha-D-Glucose 6-phosphate (R01786, EC 2.7.1.2). Catalysed by glucokinase: VI35_13910.
* Galactan => D-Galactose. Galactan + H2O <=> D-Galactose + Galactan (R01105, EC 3.2.1.23). Catalysed by beta-galactosidase: lacZ; beta-galactosidase: VI35_09265.
* Sucrose => D-Glucose + D-Fructose. Sucrose + H2O <=> D-Fructose + D-Glucose (R00801, EC 3.2.1.20). Catalysed by alpha-glucosidase: VI35_00710.
* D-Glucose 1-phosphate <=> UDP-glucose. UTP + D-Glucose 1-phosphate <=> Diphosphate + UDP-glucose (R00289, EC 2.7.7.9). Catalysed by UTP--glucose-1-phosphate uridylyltransferase: galU (VI35_03825).
* D-Glucose 1-phosphate <=> alpha-D-Glucose 6-phosphate (R00959, EC 5.4.2.2). Catalysed by phosphoglucomutase: VI35_06585.

This pathway is Galactose metabolism - Aeromonas caviae.
KEGG pathway acav00052
Class: Metabolism > Carbohydrate metabolism

[Modules complete in this genome]
* Galactose degradation, Leloir pathway, galactose => alpha-D-glucose-1P (M00632)
* UDP-Gal biosynthesis, Gal => UDP-Gal (M00554)
